Ribosome 30S subunit in Acetohalobium arabaticum DSM 5501

Genome GCF_000144695.1 (Clostridia); 20 of 21 orthologous groups present.

- RpsA, Ribosomal protein S1 (COG0539): acear_RS05450 (WP_013278009.1, 676 aa)
- RpsB, Ribosomal protein S2 (COG0052): acear_RS08320 (WP_013278563.1, 266 aa)
- RpsC, Ribosomal protein S3 (COG0092): acear_RS00970 (WP_013277165.1, 216 aa)
- RpsD, Ribosomal protein S4 or related protein (COG0522): acear_RS01070 (WP_013277185.1, 208 aa)
- RpsE, Ribosomal protein S5 (COG0098): acear_RS01025 (WP_041667418.1, 164 aa)
- RpsF, Ribosomal protein S6 (COG0360): acear_RS11845 (WP_013279254.1, 95 aa)
- RpsG, Ribosomal protein S7 (COG0049): acear_RS00920 (WP_013277156.1, 156 aa)
- RpsH, Ribosomal protein S8 (COG0096): acear_RS01010 (WP_013277173.1, 132 aa)
- RpsI, Ribosomal protein S9 (COG0103): acear_RS01110 (WP_013277193.1, 130 aa)
- RpsJ, Ribosomal protein S10 (COG0051): acear_RS00935 (WP_013277158.1, 105 aa)
- RpsK, Ribosomal protein S11 (COG0100): acear_RS01065 (WP_013277184.1, 126 aa)
- RpsL, Ribosomal protein S12 (COG0048): acear_RS00915 (WP_013277155.1, 122 aa)
- RpsM, Ribosomal protein S13 (COG0099): acear_RS01060 (WP_013277183.1, 123 aa)
- RpsN, Ribosomal protein S14 (COG0199): acear_RS01005 (WP_013277172.1, 61 aa)
- RpsO, Ribosomal protein S15P/S13E (COG0184): acear_RS08220 (WP_013278543.1, 88 aa)
- RpsP, Ribosomal protein S16 (COG0228): acear_RS08595 (WP_013278618.1, 89 aa)
- RpsQ, Ribosomal protein S17 (COG0186): acear_RS00985 (WP_013277168.1, 85 aa)
- RpsR, Ribosomal protein S18 (COG0238): acear_RS11835 (WP_013279252.1, 71 aa)
- RpsS, Ribosomal protein S19 (COG0185): acear_RS00960 (WP_013277163.1, 94 aa)
- RpsT, Ribosomal protein S20 (COG0268): acear_RS03210 (WP_013277584.1, 88 aa)
Not found in this genome: RpsU (COG0828)
